One subsystem of AGORA2 uncultured Anaerotruncus sp ERR1022410, a genome-scale metabolic model of uncultured Anaerotruncus sp ERR1022410, version 2.01: 21 reactions and 38 genes.

- L-aspartate + ATP -> 4-Phospho-L-aspartate + ADP in the cytosol. aspartate kinase, irreversible, encoded by uncultured_Anaerotruncus_sp_ERR1022410.RAST.CDS.3437 or uncultured_Anaerotruncus_sp_ERR1022410.RAST.CDS.4165 or uncultured_Anaerotruncus_sp_ERR1022410.RAST.CDS.4824 or uncultured_Anaerotruncus_sp_ERR1022410.RAST.CDS.165 or uncultured_Anaerotruncus_sp_ERR1022410.RAST.CDS.8252.
- L-Aspartate 4-semialdehyde + NADP+ + phosphate <-> 4-Phospho-L-aspartate + H+ + NADPH in the cytosol. aspartate-semialdehyde dehydrogenase (EC 1.2.1.11), encoded by uncultured_Anaerotruncus_sp_ERR1022410.RAST.CDS.7685 or uncultured_Anaerotruncus_sp_ERR1022410.RAST.CDS.4685.
- Choline + NAD+ -> betaine aldehyde + H+ + NADH in the cytosol. choline dehydrogenase (EC 1.1.1.-, 1.1.1.1), encoded by uncultured_Anaerotruncus_sp_ERR1022410.RAST.CDS.780 or uncultured_Anaerotruncus_sp_ERR1022410.RAST.CDS.6418.
- H+ + 3-hydroxypyruvate + NADH <-> D-glycerate + NAD+ in the cytosol. glycerate dehydrogenase (EC 1.1.1.29), encoded by uncultured_Anaerotruncus_sp_ERR1022410.RAST.CDS.1446.
- H+ + 3-hydroxypyruvate + NADPH <-> D-glycerate + NADP+ in the cytosol. Glycerate dehydrogenase (NADP) (EC 1.1.1.79, 1.1.1.81), encoded by uncultured_Anaerotruncus_sp_ERR1022410.RAST.CDS.1446.
- L-homoserine + NAD+ <-> L-Aspartate 4-semialdehyde + H+ + NADH in the cytosol. homoserine dehydrogenase (NADH) (EC 1.1.1.3), encoded by uncultured_Anaerotruncus_sp_ERR1022410.RAST.CDS.8254 or uncultured_Anaerotruncus_sp_ERR1022410.RAST.CDS.3437 or uncultured_Anaerotruncus_sp_ERR1022410.RAST.CDS.4165.
- L-homoserine + NADP+ <-> L-Aspartate 4-semialdehyde + H+ + NADPH in the cytosol. homoserine dehydrogenase (NADPH) (EC 1.1.1.3), encoded by uncultured_Anaerotruncus_sp_ERR1022410.RAST.CDS.3437 or uncultured_Anaerotruncus_sp_ERR1022410.RAST.CDS.4165 or uncultured_Anaerotruncus_sp_ERR1022410.RAST.CDS.8254.
- ATP + L-homoserine -> ADP + H+ + O-phosphonato-L-homoserine(2-) in the cytosol. homoserine kinase (EC 2.7.1.39), encoded by uncultured_Anaerotruncus_sp_ERR1022410.RAST.CDS.8253.
- H2O + O-phosphonato-L-homoserine(2-) -> phosphate + L-threonine in the cytosol. Threonine Synthase (EC 4.2.3.1), encoded by uncultured_Anaerotruncus_sp_ERR1022410.RAST.CDS.4167 or uncultured_Anaerotruncus_sp_ERR1022410.RAST.CDS.7741.
- L-threonine -> Acetaldehyde + Glycine in the cytosol. Threonine aldolase, encoded by uncultured_Anaerotruncus_sp_ERR1022410.RAST.CDS.3024 or uncultured_Anaerotruncus_sp_ERR1022410.RAST.CDS.1964.
- Glycine + H+ + Lipoylprotein -> S-Aminomethyldihydrolipoylprotein + CO2 in the cytosol. glycine-cleavage complex (EC 1.4.4.2), encoded by uncultured_Anaerotruncus_sp_ERR1022410.RAST.CDS.199 or uncultured_Anaerotruncus_sp_ERR1022410.RAST.CDS.747.
- S-Aminomethyldihydrolipoylprotein + 5,6,7,8-Tetrahydrofolate -> Dihydrolipolprotein + 5,10-Methylenetetrahydrofolate + Ammonium in the cytosol. glycine cleavage complex (EC 2.1.2.10), encoded by uncultured_Anaerotruncus_sp_ERR1022410.RAST.CDS.2543 and uncultured_Anaerotruncus_sp_ERR1022410.RAST.CDS.3680.
- Dihydrolipolprotein + NAD+ -> H+ + Lipoylprotein + NADH in the cytosol. glycine-cleavage complex (EC 1.8.1.4), encoded by uncultured_Anaerotruncus_sp_ERR1022410.RAST.CDS.2750.
- L-serine + 5,6,7,8-Tetrahydrofolate <-> Glycine + H2O + 5,10-Methylenetetrahydrofolate in the cytosol. Glycine Hydroxymethyltransferase, Reversible (EC 2.1.2.1), encoded by uncultured_Anaerotruncus_sp_ERR1022410.RAST.CDS.1949 or uncultured_Anaerotruncus_sp_ERR1022410.RAST.CDS.8204.
- Acetyl-CoA + Glycine <-> L-2-amino-3-oxobutanoic acid + CoA in the cytosol. glycine C-acetyltransferase (EC 2.3.1.29), encoded by uncultured_Anaerotruncus_sp_ERR1022410.RAST.CDS.3344.
- NAD+ + L-threonine -> L-2-amino-3-oxobutanoic acid + H+ + NADH in the cytosol. L-threonine dehydrogenase (EC 1.1.1.103), encoded by uncultured_Anaerotruncus_sp_ERR1022410.RAST.CDS.1740 or uncultured_Anaerotruncus_sp_ERR1022410.RAST.CDS.3346.
- L-threonine -> 2-Oxobutanoate + Ammonium in the cytosol. L-Threonine Deaminase (EC 4.3.1.19), encoded by uncultured_Anaerotruncus_sp_ERR1022410.RAST.CDS.156 or uncultured_Anaerotruncus_sp_ERR1022410.RAST.CDS.1687.
- 3-Phospho-D-glycerate + NAD+ <-> 3-phosphonatooxypyruvate(3-) + H+ + NADH in the cytosol. 3-Phospho-D-glycerateNAD+ 2-oxidoreductase (EC 1.1.1.95), encoded by uncultured_Anaerotruncus_sp_ERR1022410.RAST.CDS.6352 or uncultured_Anaerotruncus_sp_ERR1022410.RAST.CDS.7353 or uncultured_Anaerotruncus_sp_ERR1022410.RAST.CDS.6489 or uncultured_Anaerotruncus_sp_ERR1022410.RAST.CDS.2144 or uncultured_Anaerotruncus_sp_ERR1022410.RAST.CDS.6453 or uncultured_Anaerotruncus_sp_ERR1022410.RAST.CDS.5018 or uncultured_Anaerotruncus_sp_ERR1022410.RAST.CDS.8352.
- 3-phosphonatooxypyruvate(3-) + L-glutamate -> 2-Oxoglutarate + O-Phospho-L-serine in the cytosol. Phosphoserine Transaminase (EC 2.6.1.52), encoded by uncultured_Anaerotruncus_sp_ERR1022410.RAST.CDS.2145 or uncultured_Anaerotruncus_sp_ERR1022410.RAST.CDS.6452.
- H2O + O-Phospho-L-serine -> phosphate + L-serine in the cytosol. Phosphoserine Phosphatase (L-Serine) (EC 3.1.3.3), encoded by uncultured_Anaerotruncus_sp_ERR1022410.RAST.CDS.1652.
- L-Allo-threonine -> Acetaldehyde + Glycine in the cytosol. L-allo-Threonine Aldolase, encoded by uncultured_Anaerotruncus_sp_ERR1022410.RAST.CDS.3024 or uncultured_Anaerotruncus_sp_ERR1022410.RAST.CDS.1964.

Genes: uncultured_Anaerotruncus_sp_ERR1022410.RAST.CDS.7685, uncultured_Anaerotruncus_sp_ERR1022410.RAST.CDS.4685, uncultured_Anaerotruncus_sp_ERR1022410.RAST.CDS.3437, uncultured_Anaerotruncus_sp_ERR1022410.RAST.CDS.4165, uncultured_Anaerotruncus_sp_ERR1022410.RAST.CDS.4824, uncultured_Anaerotruncus_sp_ERR1022410.RAST.CDS.165, uncultured_Anaerotruncus_sp_ERR1022410.RAST.CDS.8252, uncultured_Anaerotruncus_sp_ERR1022410.RAST.CDS.780, uncultured_Anaerotruncus_sp_ERR1022410.RAST.CDS.6418, uncultured_Anaerotruncus_sp_ERR1022410.RAST.CDS.199, uncultured_Anaerotruncus_sp_ERR1022410.RAST.CDS.747, uncultured_Anaerotruncus_sp_ERR1022410.RAST.CDS.2543, uncultured_Anaerotruncus_sp_ERR1022410.RAST.CDS.3680, uncultured_Anaerotruncus_sp_ERR1022410.RAST.CDS.2750, uncultured_Anaerotruncus_sp_ERR1022410.RAST.CDS.1949, uncultured_Anaerotruncus_sp_ERR1022410.RAST.CDS.8204, uncultured_Anaerotruncus_sp_ERR1022410.RAST.CDS.3344, uncultured_Anaerotruncus_sp_ERR1022410.RAST.CDS.1446, uncultured_Anaerotruncus_sp_ERR1022410.RAST.CDS.8254, uncultured_Anaerotruncus_sp_ERR1022410.RAST.CDS.8253, uncultured_Anaerotruncus_sp_ERR1022410.RAST.CDS.6352, uncultured_Anaerotruncus_sp_ERR1022410.RAST.CDS.7353, uncultured_Anaerotruncus_sp_ERR1022410.RAST.CDS.6489, uncultured_Anaerotruncus_sp_ERR1022410.RAST.CDS.2144, uncultured_Anaerotruncus_sp_ERR1022410.RAST.CDS.6453, uncultured_Anaerotruncus_sp_ERR1022410.RAST.CDS.5018, uncultured_Anaerotruncus_sp_ERR1022410.RAST.CDS.8352, uncultured_Anaerotruncus_sp_ERR1022410.RAST.CDS.2145, uncultured_Anaerotruncus_sp_ERR1022410.RAST.CDS.6452, uncultured_Anaerotruncus_sp_ERR1022410.RAST.CDS.1652, uncultured_Anaerotruncus_sp_ERR1022410.RAST.CDS.3024, uncultured_Anaerotruncus_sp_ERR1022410.RAST.CDS.1964, uncultured_Anaerotruncus_sp_ERR1022410.RAST.CDS.1740, uncultured_Anaerotruncus_sp_ERR1022410.RAST.CDS.3346, uncultured_Anaerotruncus_sp_ERR1022410.RAST.CDS.156, uncultured_Anaerotruncus_sp_ERR1022410.RAST.CDS.1687, uncultured_Anaerotruncus_sp_ERR1022410.RAST.CDS.4167, uncultured_Anaerotruncus_sp_ERR1022410.RAST.CDS.7741

Subsystem: Glycine, serine, alanine, and threonine metabolism